One subsystem of EMBL GEMs Amycolatopsis rubida DSM 44637, a genome-scale metabolic model of Amycolatopsis rubida DSM 44637: 99 reactions and 92 genes.
The model file names no subsystems; reactions are grouped by the subsystem or pathway that their identifiers have in BiGG, VMH, KEGG or MetaCyc, so a group may be only a fragment of its pathway.

1. Adenosine deaminase, EC 3.5.4.4
   Adenosine + H+ + H2O → Inosine + Ammonium  (cytosol)
   Genes: WP_067589586.1 or WP_093573714.1

2. Purine-nucleoside phosphorylase (Inosine), EC 2.4.2.15
   Inosine + Phosphate ⇌ Hypoxanthine + Alpha-D-Ribose 1-phosphate  (cytosol)
   Genes: WP_067589712.1

3. Hypoxanthine dehydrogenase, EC 1.17.1.4
   H2O + Hypoxanthine + Nicotinamide adenine dinucleotide → H+ + Nicotinamide adenine dinucleotide - reduced + Xanthine  (cytosol)
   Genes: WP_067589315.1 or WP_093572463.1 or WP_093576240.1 or (WP_093574258.1 and WP_093574259.1)

4. Purine-nucleoside phosphorylase (Xanthosine), EC 2.4.2.1
   Phosphate + Xanthosine ⇌ Alpha-D-Ribose 1-phosphate + Xanthine  (cytosol)
   Genes: WP_067589712.1

5. Purine-nucleoside phosphorylase (Adenosine), EC 2.4.2.1
   Adenosine + Phosphate ⇌ Adenine + Alpha-D-Ribose 1-phosphate  (cytosol)
   Genes: WP_067589712.1

6. Adenine deaminase, EC 3.5.4.2
   Adenine + H+ + H2O → Hypoxanthine + Ammonium  (cytosol)
   Genes: WP_067582174.1 or WP_067589691.1 or WP_093572997.1 or WP_093573576.1

7. Hypoxanthine phosphoribosyltransferase (Hypoxanthine), EC 2.4.2.8
   Hypoxanthine + 5-Phospho-alpha-D-ribose 1-diphosphate → IMP + Diphosphate  (cytosol)
   Genes: WP_037369179.1 or WP_067577015.1

8. Purine-nucleoside phosphorylase (Deoxyinosine), EC 2.4.2.4
   Deoxyinosine + Phosphate ⇌ 2-Deoxy-D-ribose 1-phosphate + Hypoxanthine  (cytosol)
   Genes: WP_067589712.1

9. Purine-nucleoside phosphorylase (Deoxyadenosine), EC 2.4.2.1
   Deoxyadenosine + Phosphate ⇌ 2-Deoxy-D-ribose 1-phosphate + Adenine  (cytosol)
   Genes: WP_067589712.1

10. Purine-nucleoside phosphorylase (Deoxyguanosine), EC 2.4.2.4
   Deoxyguanosine + Phosphate ⇌ 2-Deoxy-D-ribose 1-phosphate + Guanine  (cytosol)
   Genes: WP_067589712.1

11. Thymidine phosphorylase, EC 2.4.2.4
   Phosphate + Thymidine ⇌ 2-Deoxy-D-ribose 1-phosphate + Thymine  (cytosol)
   Genes: WP_067589580.1

12. Guanine deaminase, EC 3.5.4.3
   Guanine + H+ + H2O → Ammonium + Xanthine  (cytosol)
   Genes: WP_067580381.1 or WP_067580679.1

13. Xanthine dehydrogenase, EC 1.17.1.4
   H2O + Nicotinamide adenine dinucleotide + Xanthine → H+ + Nicotinamide adenine dinucleotide - reduced + Urate  (cytosol)
   Genes: WP_067579027.1 or WP_067589315.1 or WP_093572463.1 or WP_093576240.1 or (WP_093574258.1 and WP_093574259.1)

14. Xanthine phosphoribosyltransferase, EC 2.4.2.8
   5-Phospho-alpha-D-ribose 1-diphosphate + Xanthine → Diphosphate + Xanthosine 5'-phosphate  (cytosol)
   Genes: WP_067577015.1

15. Guanine phosphoribosyltransferase, EC 2.4.2.8
   Guanine + 5-Phospho-alpha-D-ribose 1-diphosphate → GMP + Diphosphate  (cytosol)
   Genes: WP_067577015.1 or WP_067595214.1

16. Guanylate kinase (GMP:ATP), EC 2.7.4.8
   ATP + GMP ⇌ ADP + GDP  (cytosol)
   Genes: WP_067579259.1

17. Purine-nucleoside phosphorylase (Guanosine), EC 2.4.2.15
   Guanosine + Phosphate ⇌ Guanine + Alpha-D-Ribose 1-phosphate  (cytosol)
   Genes: WP_067589712.1

18. Adenine phosphoribosyltransferase, EC 2.4.2.8
   Adenine + 5-Phospho-alpha-D-ribose 1-diphosphate → AMP + Diphosphate  (cytosol)
   Genes: WP_067595214.1 or WP_093575159.1

19. Adenylate kinase, EC 2.7.4.3
   AMP + ATP ⇌ 2 ADP  (cytosol)
   Genes: WP_067587888.1

20. Adentylate kinase (GTP), EC 2.7.4.4
   AMP + GTP ⇌ ADP + GDP  (cytosol)
   Genes: WP_067587888.1

21. Adenylate cyclase, EC 4.6.1.1
   ATP → CAMP + Diphosphate  (cytosol)
   Genes: WP_037718919.1 or WP_093572159.1 or WP_093574013.1

22. 3',5'-cyclic-nucleotide phosphodiesterase, EC 3.1.4.53
   CAMP + H2O → AMP + H+  (cytosol)
   Genes: WP_093571880.1 or WP_093574797.1

23. Adenosine kinase, EC 2.7.1.74
   Adenosine + ATP → ADP + AMP + H+  (cytosol)
   Genes: WP_093576065.1

24. ADPribose diphosphatase, EC 3.6.1.13
   ADPribose + H2O → AMP + 2 H+ + Alpha-D-Ribose 5-phosphate  (cytosol)
   Genes: WP_067577928.1 or WP_067588994.1 or WP_067593805.1 or WP_093572849.1 or WP_093575665.1 or WP_093576621.1 or WP_093576737.1

25. Ap4A synthetase, EC 2.7.7
   2 ATP + H+ → P1,P4-Bis(5'-adenosyl) tetraphosphate + Diphosphate  (cytosol)
   Genes: WP_093572561.1

26. Ap4A hydrolase, EC 3.6.1.41
   P1,P4-Bis(5'-adenosyl) tetraphosphate + H2O → 2 ADP + 2 H+  (cytosol)
   Genes: WP_067580028.1 or WP_093574562.1

27. ATP amine hydrolysis (spontaneous), EC 3.5.4.18
   ATP + H+ + H2O → ITP + Ammonium  (cytosol)
   Genes: none (spontaneous)

28. Adentylate kinase (ITP)
   AMP + ITP ⇌ ADP + IDP  (cytosol)
   Genes: WP_067587888.1

29. Nucleoside-triphosphatase (ITP), EC 3.6.1.5
   H2O + ITP → H+ + IDP + Phosphate  (cytosol)
   Genes: WP_067576574.1

30. Nucleoside triphosphate pyrophosphorylase (itp), EC 3.6.1.8
   H2O + ITP → H+ + IMP + Diphosphate  (cytosol)
   Genes: WP_093573102.1

31. Cytosine deaminase, EC 3.5.4.1
   Cytosine + H+ + H2O → Ammonium + Uracil  (cytosol)
   Genes: WP_067577212.1 or WP_067579083.1 or WP_093574775.1

32. Pyrimidine oxygenase
   H+ + Nicotinamide adenine dinucleotide - reduced + O2 + Uracil → Nicotinamide adenine dinucleotide + Ureidoacrylate peracid  (cytosol)
   Genes: (WP_067578964.1 and WP_093572886.1) or (WP_093572886.1 and WP_093573792.1)

33. Peroxyureidoacrylate hydrolase, EC 3.5.1.110
   H2O + Ureidoacrylate peracid → Carbamate + H+ + Peroxyaminoacrylate  (cytosol)
   Genes: WP_093575219.1 or WP_093576345.1

34. Carbamate deaminase, EC 4.2.1.104
   Carbamate + 2 H+ → CO2 + Ammonium  (cytosol)
   Genes: none (spontaneous)

35. Peroxyaminoacrylate reductase
   Nicotinamide adenine dinucleotide - reduced + Peroxyaminoacrylate → 3-Aminoacrylate + H2O + Nicotinamide adenine dinucleotide  (cytosol)
   Genes: WP_067582183.1 or WP_067595597.1

36. 3-aminoacrylate hydrolase, EC 3.5.1.-
   3-Aminoacrylate + H+ + H2O → Malonate semialdehyde + Ammonium  (cytosol)
   Genes: WP_067585397.1

37. Uracil phosphoribosyltransferase, EC 2.4.2.9
   5-Phospho-alpha-D-ribose 1-diphosphate + Uracil → Diphosphate + UMP  (cytosol)
   Genes: WP_067579273.1 or WP_067589665.1

38. 5'-nucleotidase (UMP), EC 3.1.3.5
   H2O + UMP → Phosphate + Uridine  (cytosol)
   Genes: WP_093575945.1

39. Uridine kinase  ATPUridine, EC 2.7.1.48
   ATP + Uridine → ADP + H+ + UMP  (cytosol)
   Genes: WP_009084950.1

40. UMP kinase, EC 2.7.4.4
   ATP + UMP ⇌ ADP + UDP  (cytosol)
   Genes: WP_067589003.1 or WP_067589173.1

41. Uridine kinase (GTP:Uridine), EC 2.7.1.48
   GTP + Uridine → GDP + H+ + UMP  (cytosol)
   Genes: WP_009084950.1

42. Cytidine deaminase, EC 3.5.4.5
   Cytidine + H+ + H2O → Ammonium + Uridine  (cytosol)
   Genes: WP_067589577.1

43. ATP:cytidine 5'-phosphotransferase, EC 2.7.1.48
   ATP + Cytidine → ADP + CMP + H+  (cytosol)
   Genes: WP_009084950.1

44. Cytidine kinase (GTP), EC 2.7.1.48
   Cytidine + GTP → CMP + GDP + H+  (cytosol)
   Genes: WP_009084950.1

45. Cytidylate kinase (CMP), EC 2.7.4.25
   ATP + CMP ⇌ ADP + CDP  (cytosol)
   Genes: WP_067589003.1

46. Nucleoside-diphosphate kinase (ATP:CDP), EC 2.7.4.6
   ATP + CDP ⇌ ADP + CTP  (cytosol)
   Genes: WP_020660996.1

47. Nucleoside-triphosphatase (CTP), EC 3.6.1.5
   CTP + H2O → CDP + H+ + Phosphate  (cytosol)
   Genes: WP_067576574.1

48. Ribonucleoside-diphosphate reductase (CDP), EC 1.17.4.1
   CDP + Reduced thioredoxin → DCDP + H2O + Oxidized thioredoxin  (cytosol)
   Genes: WP_067579368.1 or WP_067580436.1 or WP_093575649.1 or WP_093575975.1 or (WP_067579110.1 and WP_093574310.1)

49. Cytidylate kinase (dCMP), EC 2.7.4.25
   ATP + DCMP ⇌ ADP + DCDP  (cytosol)
   Genes: WP_067589003.1

50. Nucleoside-diphosphate kinase (ATP:dCDP), EC 2.7.4.6
   ATP + DCDP ⇌ ADP + DCTP  (cytosol)
   Genes: WP_020660996.1

51. DCTP deaminase, EC 3.5.4.13
   DCTP + H+ + H2O → DUTP + Ammonium  (cytosol)
   Genes: WP_037354328.1

52. DUTP diphosphatase, EC 3.6.1.23
   DUTP + H2O → DUMP + H+ + Diphosphate  (cytosol)
   Genes: WP_043838363.1 or WP_067575608.1 or WP_093572370.1

53. 5'-nucleotidase (dUMP), EC 3.1.3.89
   DUMP + H2O → Deoxyuridine + Phosphate  (cytosol)
   Genes: WP_093575945.1

54. Deoxyuridine kinase (ATP:Deoxyuridine), EC 2.7.1.21
   ATP + Deoxyuridine → ADP + DUMP + H+  (cytosol)
   Genes: WP_093575102.1

55. Thymidylate synthase, EC 2.1.1.45
   DUMP + 5,10-Methylenetetrahydrofolate → 7,8-Dihydrofolate + DTMP  (cytosol)
   Genes: WP_037812497.1 or WP_093572115.1 or WP_093573163.1

56. DTMP kinase, EC 2.7.4.9
   ATP + DTMP ⇌ ADP + DTDP  (cytosol)
   Genes: WP_067576015.1 or WP_067576956.1

57. Nucleoside-diphosphate kinase (ATP:dTDP), EC 2.7.4.6
   ATP + DTDP ⇌ ADP + DTTP  (cytosol)
   Genes: WP_020660996.1

58. Nucleoside triphosphate pyrophosphorylase (dttp), EC 3.6.1.19
   DTTP + H2O → DTMP + H+ + Diphosphate  (cytosol)
   Genes: WP_067575608.1 or WP_093572370.1

59. 5'-nucleotidase (dTMP), EC 3.1.3.89
   DTMP + H2O → Phosphate + Thymidine  (cytosol)
   Genes: WP_093575945.1

60. Thymidine kinase (ATP:thymidine), EC 2.7.1.21
   ATP + Thymidine → ADP + DTMP + H+  (cytosol)
   Genes: WP_093575102.1

61. Nucleoside-diphosphate kinase (ATP:dUDP), EC 2.7.4.6
   ATP + DUDP ⇌ ADP + DUTP  (cytosol)
   Genes: WP_020660996.1

62. Nucleoside triphosphate pyrophosphorylase (dctp), EC 3.6.1.65
   DCTP + H2O → DCMP + H+ + Diphosphate  (cytosol)
   Genes: WP_067575608.1 or WP_067575956.1 or WP_067583133.1 or WP_093572370.1

63. Nucleoside triphosphate pyrophosphorylase (ctp), EC 3.6.1.8
   CTP + H2O → CMP + H+ + Diphosphate  (cytosol)
   Genes: WP_067575608.1 or WP_067575956.1 or WP_067583133.1

64. Ribonucleoside-triphosphate reductase (CTP) (flavodoxin)
   CTP + Flavodoxin (reduced) - obsolete → DCTP + H2O + Flavodoxin (oxidized) - obsolete  (cytosol)

65. Deoxyadenosine deaminase, EC 3.5.4.4
   Deoxyadenosine + H+ + H2O → Deoxyinosine + Ammonium  (cytosol)
   Genes: WP_093573714.1

66. Diguanylate cyclase
   2 GTP → 2 Diphosphate + Cyclic diguanosine monophosphate  (cytosol)
   Genes: WP_067575598.1 or WP_067589364.1 or WP_093571880.1 or WP_093571980.1 or WP_093572750.1 or WP_093573014.1 or WP_093573515.1 or WP_093573646.1 or WP_093575900.1 or WP_093577216.1

67. GTP diphosphohydrolase, EC 3.6.1.5
   GTP + 2 H2O → GMP + 2 H+ + 2 Phosphate  (cytosol)
   Genes: WP_067580232.1

68. GTP amine hydrolysis (spontaneous)
   GTP + H+ + H2O → Ammonium + XTP  (cytosol)
   Genes: none (spontaneous)

69. Nucleoside triphosphate pyrophosphorylase (xtp), EC 3.6.1.66
   H2O + XTP → H+ + Diphosphate + Xanthosine 5'-phosphate  (cytosol)
   Genes: WP_093573102.1

70. Guanylate cyclase, EC 4.6.1.2
   GTP → 3',5'-Cyclic GMP + Diphosphate  (cytosol)
   Genes: WP_037718919.1

71. 3',5'-cyclic-nucleotide phosphodiesterase, EC 3.1.4.35
   3',5'-Cyclic GMP + H2O → GMP + H+  (cytosol)
   Genes: WP_093571880.1 or WP_093574797.1

72. Linear diguanylate phosphodiesterase
   H2O + 5-Phosphoguanylyl(3->5)guanosine → 2 GMP + H+  (cytosol)

73. Nucleoside-diphosphate kinase (ATP:GDP), EC 2.7.4.6
   ATP + GDP ⇌ ADP + GTP  (cytosol)
   Genes: WP_020660996.1

74. Nucleoside-diphosphate kinase (ATP:UDP), EC 2.7.4.6
   ATP + UDP ⇌ ADP + UTP  (cytosol)
   Genes: WP_020660996.1

75. Nucleoside triphosphate pyrophosphorylase (utp), EC 3.6.1.8
   H2O + UTP → H+ + Diphosphate + UMP  (cytosol)
   Genes: WP_067575608.1

76. Nicotinate-nucleotide adenylyltransferase, EC 2.7.7.18
   ATP + H+ + Nicotinate D-ribonucleotide ⇌ Deamino-NAD+ + Diphosphate  (cytosol)
   Genes: WP_078560899.1 or WP_093576737.1

77. 5'-nucleotidase (XMP), EC 3.1.3.5
   H2O + Xanthosine 5'-phosphate → Phosphate + Xanthosine  (periplasm)
   Genes: WP_093572356.1

78. 5'-nucleotidase (IMP), EC 3.1.3.5
   H2O + IMP → Inosine + Phosphate  (periplasm)
   Genes: WP_093572356.1

79. 5'-nucleotidase (UMP), EC 3.1.3.5
   H2O + UMP → Phosphate + Uridine  (periplasm)
   Genes: WP_093572356.1

80. 5'-nucleotidase (dCMP), EC 3.1.3.89
   DCMP + H2O → Deoxycytidine + Phosphate  (periplasm)
   Genes: WP_093572356.1

81. 5'-nucleotidase (CMP), EC 3.1.3.91
   CMP + H2O → Cytidine + Phosphate  (periplasm)
   Genes: WP_093572356.1

82. 5'-nucleotidase (dAMP), EC 3.1.3.89
   DAMP + H2O → Deoxyadenosine + Phosphate  (periplasm)
   Genes: WP_093572356.1

83. 5'-nucleotidase (AMP), EC 3.1.3.5
   AMP + H2O → Adenosine + Phosphate  (periplasm)
   Genes: WP_093572356.1

84. 5'-nucleotidase (dGMP), EC 3.1.3.89
   DGMP + H2O → Deoxyguanosine + Phosphate  (periplasm)
   Genes: WP_093572356.1

85. 5'-nucleotidase (GMP), EC 3.1.3.5
   GMP + H2O → Guanosine + Phosphate  (periplasm)
   Genes: WP_093572356.1

86. Nucleoside-triphosphatase (GTP), EC 3.6.5.6
   GTP + H2O → GDP + H+ + Phosphate  (cytosol)
   Genes: WP_067576574.1

87. Nucleoside triphosphate pyrophosphorylase (gtp), EC 3.6.1.8
   GTP + H2O → GMP + H+ + Diphosphate  (cytosol)
   Genes: WP_009085315.1 or WP_067575608.1

88. Nucleoside triphosphate pyrophosphorylase (atp), EC 3.6.1.8
   ATP + H2O → AMP + H+ + Diphosphate  (cytosol)
   Genes: WP_067575608.1

89. Nucleoside triphosphate tripolyhydrolase
   GTP + H2O → Guanosine + Inorganic triphosphate  (cytosol)
   Genes: WP_093573489.1

90. Ribonucleoside-diphosphate reductase (ADP), EC 1.17.4.1
   ADP + Reduced thioredoxin → DADP + H2O + Oxidized thioredoxin  (cytosol)
   Genes: WP_067579368.1 or WP_067580436.1 or WP_093575649.1 or WP_093575975.1 or (WP_067579110.1 and WP_093574310.1)

91. Deoxyadenylate kinase, EC 2.7.4.3
   ATP + DAMP ⇌ ADP + DADP  (cytosol)
   Genes: WP_067578287.1

92. Nucleoside-diphosphate kinase (ATP:dADP), EC 2.7.4.6
   ATP + DADP ⇌ ADP + DATP  (cytosol)
   Genes: WP_020660996.1

93. Nucleoside triphosphate pyrophosphorylase (datp), EC 3.6.1.19
   DATP + H2O → DAMP + H+ + Diphosphate  (cytosol)
   Genes: WP_067575608.1

94. Ribonucleoside-diphosphate reductase (GDP), EC 1.17.4.1
   GDP + Reduced thioredoxin → DGDP + H2O + Oxidized thioredoxin  (cytosol)
   Genes: WP_067579368.1 or WP_067580436.1 or WP_093575649.1 or WP_093575975.1 or (WP_067579110.1 and WP_093574310.1)

95. Deoxyguanylate kinase (dGMP:ATP), EC 2.7.4.8
   ATP + DGMP ⇌ ADP + DGDP  (cytosol)
   Genes: WP_067579259.1

96. Nucleoside-diphosphate kinase (ATP:dGDP), EC 2.7.4.6
   ATP + DGDP ⇌ ADP + DGTP  (cytosol)
   Genes: WP_020660996.1

97. Nucleoside triphosphate pyrophosphorylase (dgtp), EC 3.6.1.19
   DGTP + H2O → DGMP + H+ + Diphosphate  (cytosol)
   Genes: WP_009085315.1 or WP_067575608.1

98. Nucleoside triphosphate tripolyhydrolase, EC 3.1.5.1
   DGTP + H2O → Deoxyguanosine + Inorganic triphosphate  (cytosol)
   Genes: WP_093573489.1

99. Ribonucleoside-diphosphate reductase (UDP), EC 1.17.4.1
   Reduced thioredoxin + UDP → DUDP + H2O + Oxidized thioredoxin  (cytosol)
   Genes: WP_067579368.1 or WP_067580436.1 or WP_093575649.1 or WP_093575975.1 or (WP_067579110.1 and WP_093574310.1)

Subsystem: Nucleotide Salvage Pathway